MapMan bin: Multi-process regulation > G-protein-dependent signalling
Species: Trifolium pratense
Database: MapMan bin assignment (PLAZA 5.0)
Identifier: 27.9
Parent bin: Multi-process regulation
Child terms with annotated genes: Multi-process regulation > G-protein-dependent signalling > G-protein coupled receptor (GPCR) (2); Multi-process regulation > G-protein-dependent signalling > heterotrimeric G-protein complex (16); Multi-process regulation > G-protein-dependent signalling > G-protein signalling regulator (RGS1) (1)

Multi-process regulation > G-protein-dependent signalling > G-protein coupled receptor (GPCR) (2):
- TPR.G26856
- TPR.G38901

Multi-process regulation > G-protein-dependent signalling > heterotrimeric G-protein complex (16):
TPR.G11248, TPR.G8075, TPR.G22810, TPR.G39101, TPR.G3524, TPR.G19469, TPR.G12599, TPR.G11982, TPR.G14845, TPR.G16739, TPR.G13082, TPR.G39103, TPR.G38203, TPR.G480, TPR.G11339, TPR.G18611

Multi-process regulation > G-protein-dependent signalling > G-protein signalling regulator (RGS1) (1):
TPR.G14230
